MapMan bin: External stimuli response > pathogen > defense mechanisms > systemic acquired resistance (SAR) > pipecolic acid metabolism > aminotransferase (ALD1)
Species: Glycine max
Database: MapMan bin assignment (MapMan store resource 533)
Identifier: 26.9.3.1.5.1
Parent bin: External stimuli response > pathogen > defense mechanisms > systemic acquired resistance (SAR) > pipecolic acid metabolism

Genes assigned to this bin (1):
- LOC100791895 (aminotransferase ALD1, chloroplastic)
